# Cytoskeleton organisation > microtubular network > microtubule dynamics > cortical microtubule organisation > regulatory protein (IPGA)

Organism: Utricularia gibba
Source: MapMan bin assignment (PLAZA 5.0)

Genes assigned to this bin (4):
unitig_61.g26086, unitig_0.g710, unitig_26.g9352, unitig_749.g13662

Identifier: 20.1.5.4.3
Parent bin: Cytoskeleton organisation > microtubular network > microtubule dynamics > cortical microtubule organisation
